Organism: Roseivivax marinus. Proteins placed by automatic annotation (unreviewed entries).

Sub-pathway: heme A from heme O
Step 1 of 1: heme a synthase (EC 1.17.99.9). Genes: ctaA (ATO8_07681, W4HK26)
  Fe(II)-heme o + 2 A + H2O = Fe(II)-heme a + 2 AH2 [RHEA:63388]

Pathway: heme A biosynthesis (porphyrin-containing compound metabolism) in Roseivivax marinus.
